Organism: Mus musculus (translated from human by orthology)
Modification: phosphorylation

Substrates and sites (the sources may list a subunit or partner of the modifying enzyme):
Tnf: Ser2 [HPRD, KEA, phosphoELM; PMID 8597870]

Enzyme: Pdik1l
Protein name: Serine/threonine-protein kinase PDIK1L